N(7)-methylguanine-tRNA biosynthesis in Fodinibius roseus

Class: tRNA modification. Proteins placed by automatic annotation (unreviewed entries).

Member: tRNA (guanine(46)-N(7))-methyltransferase (EC 2.1.1.33). Genes: trmB (SAMN05443144_104192, A0A1M4XRA3)
  guanosine(46) in tRNA + S-adenosyl-L-methionine = N(7)-methylguanosine(46) in tRNA + S-adenosyl-L-homocysteine [RHEA:42708]
